Phytohormone action > signalling peptides > CRP (cysteine-rich-peptide) category > EC1-peptide activity > EC1-precursor polypeptide
Lupinus albus, MapMan bin assignment (PLAZA 5.0)

Identifier: 11.10.2.5.1
Parent bin: Phytohormone action > signalling peptides > CRP (cysteine-rich-peptide) category > EC1-peptide activity

Genes assigned to this bin (3):
- Lalb_Chr08g0238701
- Lalb_Chr08g0238711
- Lalb_Chr08g0239061
